Cell division > cytokinesis > cell-plate formation > SNARE cell-plate vesicle fusion complex
Chenopodium quinoa, MapMan bin assignment (MapMan store resource 546)

Identifier: 13.4.2.3
Parent bin: Cell division > cytokinesis > cell-plate formation
Child terms with annotated genes: Cell division > cytokinesis > cell-plate formation > SNARE cell-plate vesicle fusion complex > Qa-SNARE component KNOLLE (2); Cell division > cytokinesis > cell-plate formation > SNARE cell-plate vesicle fusion complex > Qb-SNARE component NPSN11 (1); Cell division > cytokinesis > cell-plate formation > SNARE cell-plate vesicle fusion complex > Qc-SNARE component SYP71 (7); Cell division > cytokinesis > cell-plate formation > SNARE cell-plate vesicle fusion complex > R-SNARE component VAMP721/VAMP722 (4)

Cell division > cytokinesis > cell-plate formation > SNARE cell-plate vesicle fusion complex > Qa-SNARE component KNOLLE (2):
- aur62035601-ra
- aur62006025-ra

Cell division > cytokinesis > cell-plate formation > SNARE cell-plate vesicle fusion complex > Qb-SNARE component NPSN11 (1):
- aur62018805-ra

Cell division > cytokinesis > cell-plate formation > SNARE cell-plate vesicle fusion complex > Qc-SNARE component SYP71 (7):
aur62004387-ra aur62022594-ra aur62025001-ra aur62039615-ra aur62040059-ra aur62040491-ra aur62042550-ra

Cell division > cytokinesis > cell-plate formation > SNARE cell-plate vesicle fusion complex > R-SNARE component VAMP721/VAMP722 (4):
- aur62000374-ra
- aur62006729-ra
- aur62008874-ra
- aur62031835-ra
